XMP biosynthesis via de novo pathway in Rhodoplanes serenus

Class: Purine metabolism. Proteins placed by automatic annotation (unreviewed entries).

Sub-pathway: XMP from IMP
Step 1 of 1: IMP dehydrogenase (EC 1.1.1.205). Genes: guaB_3 (RHODGE_RHODGE_04864, A0A3S4B4S5)
  IMP + NAD(+) + H2O = XMP + NADH + H(+) [RHEA:11708]
